L-homocysteine biosynthesis in Paraburkholderia acidiphila

Class: Amino-acid biosynthesis. Proteins placed by automatic annotation (unreviewed entries).

Sub-pathway: L-homocysteine from S-adenosyl-L-homocysteine
Step 1 of 1: adenosylhomocysteinase (EC 3.13.2.1). Genes: ahcY (FAZ97_13570, A0A7Z2G5Z6)
  S-adenosyl-L-homocysteine + H2O = L-homocysteine + adenosine [RHEA:21708]
